One subsystem of EMBL GEMs Photobacterium swingsii CAIM 1393, a genome-scale metabolic model of Photobacterium swingsii CAIM 1393: 98 reactions and 74 genes.
The model file names no subsystems; reactions are grouped by the subsystem or pathway that their identifiers have in BiGG, VMH, KEGG or MetaCyc, so a group may be only a fragment of its pathway.

1. Arabinose-5-phosphate isomerase, EC 5.3.1.13
   D-Ribulose 5-phosphate <=> D-Arabinose 5-phosphate  (cytosol)
   Genes: kdsD [WP_048899278_1]

2. Alpha-amylase (periplasm)
   1,4-alpha-D-glucan => Maltohexaose  (periplasm)
   Genes: OCU77_RS20970 [WP_084711882_1]

3. Arbutin 6-phosphate glucohydrolase, EC 3.2.1.86
   Arbutin 6-phosphate + H2O => D-Glucose 6-phosphate + Hydroquinone  (cytosol)
   Genes: OCU77_RS14655 [WP_048899489_1]

4. Phosphoglucomutase, EC 5.4.2.5
   D-Glucose 1-phosphate <=> D-Glucose 6-phosphate  (cytosol)
   Genes: OCU77_RS07125 [WP_048897190_1] or OCU77_RS07485 [WP_048897234_1] or pgm [WP_048898700_1]

5. N-acetylmuramate 6-phosphate hydrolase, EC 4.2.1.126
   N-acetylmuramate 6-phosphate + H2O => N-Acetyl-D-glucosamine 6-phosphate + D-Lactate  (cytosol)

6. N-acetylglucosamine-6-phosphate deacetylase, EC 3.5.1.25
   N-Acetyl-D-glucosamine 6-phosphate + H2O => Acetate + D-Glucosamine 6-phosphate  (cytosol)
   Genes: WP_048898404.1 or nagA [WP_048898691_1]

7. Glucosamine-6-phosphate deaminase, EC 3.5.99.6
   D-Glucosamine 6-phosphate + H2O => D-Fructose 6-phosphate + Ammonium  (cytosol)
   Genes: nagB [WP_048898692_1]

8. D-fructose 6-phosphate phosphatase
   D-Fructose 6-phosphate + H2O => D-Fructose + Phosphate  (cytosol)
   Genes: yidA [WP_048897658_1]

9. Hexokinase (D-fructose:ATP), EC 2.7.1.4
   ATP + D-Fructose => ADP + D-Fructose 6-phosphate + H+  (cytosol)
   Genes: WP_048897649.1

10. Mannose-6-phosphate isomerase, EC 5.3.1.8
   D-Mannose 6-phosphate <=> D-Fructose 6-phosphate  (cytosol)
   Genes: WP_048900653.1 or WP_084711867.1

11. N-acetylmannosamine 6-phosphate epimerase, EC 5.1.3.9
   N-Acetyl-D-mannosamine 6-phosphate <=> N-Acetyl-D-glucosamine 6-phosphate  (cytosol)
   Genes: WP_048899597.1

12. N-Acetylneuraminate lyase, EC 4.1.3.3
   N-Acetylneuraminate => N-Acetyl-D-mannosamine + Pyruvate  (cytosol)
   Genes: OCU77_RS23145 [WP_048897327_1]

13. N-acetyl-D-mannosamine kinase, EC 2.7.1.60
   N-Acetyl-D-mannosamine + ATP => N-Acetyl-D-mannosamine 6-phosphate + ADP + H+  (cytosol)
   Genes: OCU77_RS23175 [WP_048899598_1]

14. Methylisocitrate lyase, EC 4.1.3.30
   Methylisocitrate <=> Pyruvate + Succinate  (cytosol)
   Genes: prpB [WP_048898598_1]

15. 3-oxoacid CoA-transferase (Succinyl-CoA: 3-methylbutanoate)
   Succinyl-CoA + 3-Methylbutanoic acid <=> Succinate + Isovaleryl-CoA  (cytosol)
   Genes: OCU77_RS10585 [WP_048900686_1]

16. 4-methyl-2-oxopentaoate dehydrogenase (ferredoxin)
   4-Methyl-2-oxopentanoate + Coenzyme A + Ferredoxin (oxidized form 4:2) <=> CO2 + H+ + Isovaleryl-CoA + Ferredoxin (reduced form 4:2)  (cytosol)

17. Pyruvate synthase
   2-Oxobutanoate + Coenzyme A + Ferredoxin (oxidized form 4:2) <=> CO2 + H+ + Propanoyl-CoA + Ferredoxin (reduced form 4:2)  (cytosol)

18. 2-methylcitrate synthase, EC 2.3.3.5
   H2O + Oxaloacetate + Propanoyl-CoA => 2-Methylcitrate + Coenzyme A + H+  (cytosol)
   Genes: prpC [WP_048898599_1]

19. Phosphate acetyltransferase, EC 2.3.1.8
   Phosphate + Propanoyl-CoA => Coenzyme A + Propanoyl phosphate  (cytosol)
   Genes: pta [WP_048899715_1]

20. Propionate kinase, EC 2.7.2.15
   ADP + Propanoyl phosphate <=> ATP + Propionate (n-C3:0)  (cytosol)

21. Acetate-CoA ligase (ADP-forming), EC 6.2.1.13
   ATP + Coenzyme A + Propionate (n-C3:0) => ADP + Phosphate + Propanoyl-CoA  (cytosol)
   Genes: acs [WP_048899822_1]

22. Alcohol dehydrogenase (methanol), EC 1.1.1.244
   Methanol + Nicotinamide adenine dinucleotide <=> Formaldehyde + H+ + Nicotinamide adenine dinucleotide - reduced  (cytosol)
   Genes: OCU77_RS10290 [WP_048898496_1]

23. Alcohol dehydrogenase (glycerol), EC 1.1.1.72
   D-Glyceraldehyde + H+ + Nicotinamide adenine dinucleotide - reduced <=> Glycerol + Nicotinamide adenine dinucleotide  (cytosol)
   Genes: OCU77_RS13395 [WP_048898121_1]

24. Alcohol dehydrogenase (butanol), EC 1.1.1, 1.1.1.-
   Nicotinamide adenine dinucleotide + Butanol <=> Butanal + H+ + Nicotinamide adenine dinucleotide - reduced  (cytosol)

25. Aldehyde dehydrogenase (propanal, NADP)
   H2O + Nicotinamide adenine dinucleotide phosphate + Propanal => 2 H+ + Nicotinamide adenine dinucleotide phosphate - reduced + Propionate (n-C3:0)  (cytosol)
   Genes: exaC [WP_048897562_1]

26. Allantoate amidohydrolase, EC 3.5.3.9
   Allantoate + 2 H+ + 2 H2O => CO2 + 2 Ammonium + (-)-Ureidoglycolate  (cytosol)

27. L-fucose isomerase, EC 5.3.1.3
   D Arabinose <=> D-Ribulose  (cytosol)
   Genes: WP_048900603.1

28. Arginine deiminase, EC 3.5.3.6
   L-Arginine + H2O => L-Citrulline + Ammonium  (cytosol)
   Genes: arcA [WP_048899476_1]

29. 6-phospho-beta-glucosidase
   H2O + 6pgg c => D-Glucose 6-phosphate + D-Glucose  (cytosol)
   Genes: OCU77_RS14655 [WP_048899489_1]

30. 3,5-cyclic-nucleotide phosphodiesterase
   H2O + Cyclic diguanosine monophosphate => H+ + 5-Phosphoguanylyl(3->5)guanosine  (cytosol)
   Genes: OCU77_RS22895 [WP_048897374_1] or OCU77_RS14035 [WP_048898023_1] or OCU77_RS10225 [WP_048898505_1] or OCU77_RS02290 [WP_048899274_1] or OCU77_RS17615 [WP_048900300_1] or OCU77_RS00415 [WP_048900507_1] or OCU77_RS21085 [WP_048900524_1]

31. 2,3-diaminopropionate amonnia lyase, EC 4.3.1.15
   2,3-diaminopropionate + H2O => 2 Ammonium + Pyruvate  (cytosol)
   Genes: WP_048897953.1

32. Diacetylchitobiose-6-phosphate hydrolase
   Diacetylchitobiose-6-phosphate + H2O => N-Acetyl-D-glucosamine + N-Acetyl-D-glucosamine 6-phosphate  (cytosol)

33. 2-dehydro-3-deoxygluconokinase, EC 2.7.1.45
   2-Dehydro-3-deoxy-D-gluconate + ATP => 2-Dehydro-3-deoxy-D-gluconate 6-phosphate + ADP + H+  (cytosol)
   Genes: WP_048900772.1

34. Beta-fructofuranosidase, EC 3.2.1.26
   H2O + Sucrose 6-phosphate => D-Fructose + D-Glucose 6-phosphate  (cytosol)

35. Fructose-1-phosphate kinase, EC 2.7.1.56
   ATP + D-Fructose 1-phosphate => ADP + D-Fructose 1,6-bisphosphate + H+  (cytosol)
   Genes: pfkB [WP_048898553_1]

36. Glycerol-2-phosphate phosphatase, EC 3.1.3.19
   Glycerol 2-phosphate + H2O => Glycerol + Phosphate  (cytosol)
   Genes: suhB [WP_048898096_1]

37. Glycerol 2-phosphate phosphatase (periplasmic), EC 3.1.3.19
   Glycerol 2-phosphate + H2O => Glycerol + Phosphate  (periplasm)
   Genes: aphA [WP_048899250_1]

38. Glycerol-3-phosphate dehydrogenase (NADP), EC 1.1.1.94
   Glycerol 3-phosphate + Nicotinamide adenine dinucleotide phosphate <=> Dihydroxyacetone phosphate + H+ + Nicotinamide adenine dinucleotide phosphate - reduced  (cytosol)
   Genes: WP_048898847.1

39. Tagatose-bisphosphate aldolase, EC 4.1.2.40
   D-Tagatose 1,6-biphosphate <=> Dihydroxyacetone phosphate + Glyceraldehyde 3-phosphate  (cytosol)
   Genes: kbaZ [WP_048897490_1] and OCU77_RS22065 [WP_048897505_1]

40. Glycerol-3-phosphatase, EC 3.1.3.21
   Glycerol 3-phosphate + H2O => Glycerol + Phosphate  (cytosol)
   Genes: yidA [WP_048897658_1]

41. Aldose-1-epimerase, EC 5.1.3.3
   Beta D-Galactose => D-Galactose  (periplasm)
   Genes: WP_048899323.1

42. A-galactosidase (melibiose), EC 3.2.1.22
   H2O + Melibiose => D-Galactose + D-Glucose  (cytosol)
   Genes: OCU77_RS18070 [WP_048897733_1] or OCU77_RS10615 [WP_048900691_1]

43. Galactokinase, EC 2.7.1.6
   ATP + D-Galactose <=> ADP + Alpha-D-Galactose 1-phosphate + H+  (cytosol)
   Genes: galK [WP_048897123_1]

44. UDPglucose--hexose-1-phosphate uridylyltransferase, EC 2.7.7.12
   Alpha-D-Galactose 1-phosphate + UDPglucose <=> D-Glucose 1-phosphate + UDPgalactose  (cytosol)

45. Maltodextrin phosphorylase (maltopentaose), EC 2.4.1.1
   Maltopentaose + Phosphate <=> D-Glucose 1-phosphate + Maltotetraose  (cytosol)
   Genes: OCU77_RS21440 [WP_048897596_1]

46. Maltodextrin phosphorylase (maltohexaose), EC 2.4.1.1
   Maltohexaose + Phosphate <=> D-Glucose 1-phosphate + Maltopentaose  (cytosol)
   Genes: OCU77_RS21440 [WP_048897596_1]

47. Maltodextrin phosphorylase (maltoheptaose), EC 2.4.1.1
   Maltoheptaose + Phosphate <=> D-Glucose 1-phosphate + Maltohexaose  (cytosol)
   Genes: OCU77_RS21440 [WP_048897596_1]

48. Amylomaltase (maltohexaose), EC 2.4.1.25
   Maltose + Maltohexaose => D-Glucose + Maltoheptaose  (cytosol)
   Genes: malQ [WP_048897597_1]

49. Maltodextrin glucosidase (maltoheptaose), EC 3.2.1.20
   H2O + Maltoheptaose => D-Glucose + Maltohexaose  (cytosol)
   Genes: OCU77_RS20970 [WP_084711882_1]

50. Maltodextrin glucosidase (maltohexaose), EC 3.2.1.20
   H2O + Maltohexaose => D-Glucose + Maltopentaose  (cytosol)
   Genes: OCU77_RS20970 [WP_084711882_1]

51. Amylomaltase (maltopentaose), EC 2.4.1.25
   Maltose + Maltopentaose => D-Glucose + Maltohexaose  (cytosol)
   Genes: malQ [WP_048897597_1]

52. Maltooligosyltrehalose synthase (maltohexaose)
   Maltohexaose => Maltotetraosyltrehalose  (cytosol)

53. Maltooligosyltrehalose trehalohydrolase (maltotetraosyltrehalose)
   H2O + Maltotetraosyltrehalose => Maltotetraose + Trehalose  (cytosol)

54. Amylomaltase (maltotetraose), EC 2.4.1.25
   Maltose + Maltotetraose => D-Glucose + Maltopentaose  (cytosol)
   Genes: malQ [WP_048897597_1]

55. Maltodextrin glucosidase (maltopentaose), EC 3.2.1.74
   H2O + Maltopentaose => D-Glucose + Maltotetraose  (cytosol)
   Genes: OCU77_RS20970 [WP_084711882_1]

56. Maltodextrin glucosidase (maltotetraose)
   H2O + Maltotetraose => D-Glucose + Maltotriose  (cytosol)
   Genes: OCU77_RS20970 [WP_084711882_1]

57. Amylomaltase (maltotriose), EC 2.4.1.25
   Maltose + Maltotriose => D-Glucose + Maltotetraose  (cytosol)
   Genes: malQ [WP_048897597_1]

58. Maltodextrin glucosidase (maltotriose), EC 3.2.1.20
   H2O + Maltotriose => D-Glucose + Maltose  (cytosol)
   Genes: OCU77_RS20970 [WP_084711882_1]

59. Maltose trehalose isomerase, EC 5.4.99.16
   Trehalose <=> Maltose  (cytosol)

60. Maltooligosyltrehalose synthase (maltopentaose)
   Maltopentaose => Maltotriosyltrehalose  (cytosol)

61. Maltooligosyltrehalose trehalohydrolase (maltotriosyltrehalose)
   H2O + Maltotriosyltrehalose => Maltotriose + Trehalose  (cytosol)

62. UDPglucose 4-epimerase, EC 5.1.3.2
   UDPglucose <=> UDPgalactose  (cytosol)
   Genes: galE [WP_048897822_1] or pseB [WP_048900956_1]

63. Galactitol-1-phosphate dehydrogenase, EC 1.1.1.251, 1.1.1.
   Galactitol 1-phosphate + Nicotinamide adenine dinucleotide <=> H+ + Nicotinamide adenine dinucleotide - reduced + D-Tagatose 6-phosphate  (cytosol)

64. Phosphofructokinase, EC 2.7.1.56
   ATP + D-Tagatose 6-phosphate => ADP + H+ + D-Tagatose 1,6-biphosphate  (cytosol)
   Genes: pfkB [WP_048898553_1] or pfkA [WP_048898851_1]

65. Hydroxypyruvate reductase (NADH), EC 1.1.1.81
   H+ + Hydroxypyruvate + Nicotinamide adenine dinucleotide - reduced => (R)-Glycerate + Nicotinamide adenine dinucleotide  (cytosol)
   Genes: OCU77_RS16265 [WP_048899803_1]

66. Tartronate semialdehyde reductase, EC 1.1.1.60
   2-Hydroxy-3-oxopropanoate + H+ + Nicotinamide adenine dinucleotide - reduced <=> (R)-Glycerate + Nicotinamide adenine dinucleotide  (cytosol)
   Genes: OCU77_RS24240 [WP_048899308_1]

67. Hydroxypyruvate reductase (NADPH), EC 1.1.1.81
   H+ + Hydroxypyruvate + Nicotinamide adenine dinucleotide phosphate - reduced => (R)-Glycerate + Nicotinamide adenine dinucleotide phosphate  (cytosol)
   Genes: OCU77_RS16265 [WP_048899803_1]

68. Ketoinositol reductase
   Myo-Inositol + Nicotinamide adenine dinucleotide phosphate <=> H+ + Nicotinamide adenine dinucleotide phosphate - reduced + 2-Inosose  (cytosol)

69. B-galactosidase, EC 3.2.1.23
   H2O + Lactose => D-Galactose + D-Glucose  (cytosol)
   Genes: WP_048897112.1

70. Lactaldehyde dehydrogenase, EC 1.2.1.22
   H2O + L-Lactaldehyde + Nicotinamide adenine dinucleotide => 2 H+ + L-Lactate + Nicotinamide adenine dinucleotide - reduced  (cytosol)
   Genes: exaC [WP_048897562_1] or adhE [WP_048898742_1]

71. Lacaldehyde reductase (S-propane-1,2-diol forming), EC 1.1.1.77
   H+ + L-Lactaldehyde + Nicotinamide adenine dinucleotide - reduced <=> (S)-Propane-1,2-diol + Nicotinamide adenine dinucleotide  (cytosol)
   Genes: OCU77_RS11655 [WP_048900197_1]

72. 2-Oxobutanoate formate lyase, EC 2.3.1.54
   2-Oxobutanoate + Coenzyme A => Formate + Propanoyl-CoA  (cytosol)
   Genes: pflB [WP_048899740_1] or grcA [WP_048900335_1] or (cutC [WP_048899362_1] and cutD [WP_048899363_1]) or (pflA [WP_048899737_1] and pflB [WP_048899740_1]) or (pflA [WP_048899737_1] and pflB [WP_048899740_1] and grcA [WP_048900335_1])

73. Ring 1,2-phenylacetyl-CoA epoxidase (NADPH)
   H+ + Nicotinamide adenine dinucleotide phosphate - reduced + O2 + Phenylacetyl-CoA => H2O + Nicotinamide adenine dinucleotide phosphate + Ring 1,2-epoxyphenylacetyl-CoA  (cytosol)

74. Ring 1,2-epoxyphenylacetyl-CoA isomerase (oxepin-CoA forming)
   Ring 1,2-epoxyphenylacetyl-CoA <=> 2-oxepin-2(3H)-ylideneacetyl-CoA  (cytosol)
   Genes: WP_084711915.1

75. Oxepin-CoA hydrolase/ 3-oxo-5,6-dehydrosuberyl-CoA semialdehyde dehydrogenase (NADP+)
   2-oxepin-2(3H)-ylideneacetyl-CoA + 2 H2O + Nicotinamide adenine dinucleotide phosphate => 3-oxo-5,6-dehydrosuberyl-CoA + 2 H+ + Nicotinamide adenine dinucleotide phosphate - reduced  (cytosol)

76. 3-oxo-5,6-dehydrosuberyl-CoA thiolase, EC 2.3.1.223
   3-oxo-5,6-dehydrosuberyl-CoA + Coenzyme A => 2,3-dehydroadipyl-CoA + Acetyl-CoA  (cytosol)

77. 2,3-dehydroadipyl-CoA hydratase, EC 4.2.1.17
   2,3-dehydroadipyl-CoA + H2O <=> (3S)-3-Hydroxyadipyl-CoA  (cytosol)
   Genes: fadB [WP_048900056_1] or OCU77_RS17560 [WP_048900292_1] or OCU77_RS21030 [WP_048900555_1]

78. 3-hydroxyadipyl-CoA dehydrogenase (NAD+), EC 1.1.1.35
   (3S)-3-Hydroxyadipyl-CoA + Nicotinamide adenine dinucleotide <=> H+ + Nicotinamide adenine dinucleotide - reduced + 3-Oxoadipyl-CoA  (cytosol)

79. Phosphoglycolate phosphatase, EC 3.1.3.18
   2-Phosphoglycolate + H2O => Glycolate + Phosphate  (cytosol)
   Genes: hxpB [WP_048897209_1] or WP_048897514.1 or OCU77_RS01185 [WP_048898892_1]

80. Glycolate oxidase
   2-Demethylmenaquinone 8 + Glycolate => 2-Demethylmenaquinol 8 + Glyoxylate  (cytosol)

81. Phosphomannomutase, EC 5.4.2.8
   D-Mannose 1-phosphate <=> D-Mannose 6-phosphate  (cytosol)
   Genes: OCU77_RS21895 [WP_048897522_1] or OCU77_RS12500 [WP_048899084_1]

82. Mannose 6-phosphate phosphatase
   H2O + D-Mannose 6-phosphate => D-Mannose + Phosphate  (cytosol)
   Genes: yidA [WP_048897658_1]

83. Hexokinase (D-mannose:ATP), EC 2.7.1.7
   ATP + D-Mannose => ADP + H+ + D-Mannose 6-phosphate  (cytosol)
   Genes: WP_048897649.1

84. Phosphopentomutase, EC 5.4.2, 5.4.2.2, 5.4.2.7
   Alpha-D-Ribose 1-phosphate <=> Alpha-D-Ribose 5-phosphate  (cytosol)
   Genes: OCU77_RS13965 [WP_048898034_1]

85. Ribose 5-phosphate phosphatase
   H2O + Alpha-D-Ribose 5-phosphate => Phosphate + D-Ribose  (cytosol)
   Genes: yidA [WP_048897658_1]

86. Ribokinase, EC 2.7.1.15
   ATP + D-Ribose => ADP + H+ + Alpha-D-Ribose 5-phosphate  (cytosol)

87. Phosphopentomutase 2 (deoxyribose), EC 5.4.2.7
   2-Deoxy-D-ribose 1-phosphate <=> 2-Deoxy-D-ribose 5-phosphate  (cytosol)
   Genes: OCU77_RS13965 [WP_048898034_1]

88. Deoxyribose-phosphate aldolase, EC 4.1.2.4
   2-Deoxy-D-ribose 5-phosphate => Acetaldehyde + Glyceraldehyde 3-phosphate  (cytosol)
   Genes: deoC [WP_048898033_1]

89. Aldehyde dehydrogenase (acetaldehyde, NAD), EC 1.2.1.5
   Acetaldehyde + H2O + Nicotinamide adenine dinucleotide => Acetate + 2 H+ + Nicotinamide adenine dinucleotide - reduced  (cytosol)
   Genes: exaC [WP_048897562_1] or OCU77_RS18090 [WP_048897735_1]

90. Aldehyde dehydrogenase (acetaldehyde, NADP), EC 1.2.1.5
   Acetaldehyde + H2O + Nicotinamide adenine dinucleotide phosphate => Acetate + 2 H+ + Nicotinamide adenine dinucleotide phosphate - reduced  (cytosol)
   Genes: exaC [WP_048897562_1]

91. Ribose 5-phosphate phosphatase
   H2O + Alpha-D-Ribose 5-phosphate => Phosphate + D-Ribose  (periplasm)
   Genes: aphA [WP_048899250_1]

92. Sucrose hydrolyzing enzyme, EC 3.2.1.48
   H2O + Sucrose => D-Fructose + D-Glucose  (cytosol)
   Genes: OCU77_RS20970 [WP_084711882_1]

93. Trehalose-6-phosphate hydrolase, EC 3.2.1.93
   H2O + Alpha,alpha'-Trehalose 6-phosphate => D-Glucose 6-phosphate + D-Glucose  (cytosol)
   Genes: WP_048900191.1 or OCU77_RS20970 [WP_084711882_1]

94. UDP-N-acetyl-D-galactosamine pyrophosphohydrolase (periplasm), EC 3.6.1.45
   H2O + UDP-N-acetyl-D-galactosamine => N-Acetyl-D-galactosamine 1-phosphate + 2 H+ + UMP  (periplasm)
   Genes: ushA [WP_048900994_1]

95. UDP-N-acetyl-D-glucosamine pyrophosphohydrolase (periplasm), EC 3.6.1.45
   H2O + UDP-N-acetyl-D-glucosamine => N-Acetyl-D-glucosamine 1-phosphate + 2 H+ + UMP  (periplasm)
   Genes: ushA [WP_048900994_1]

96. UDPgalactose pyrophosphohydrolase, EC 3.6.1.45
   H2O + UDPgalactose => Alpha-D-Galactose 1-phosphate + 2 H+ + UMP  (periplasm)
   Genes: ushA [WP_048900994_1]

97. UDPglucose pyrophosphohydrolase, EC 3.6.1.9
   H2O + UDPglucose => D-Glucose 1-phosphate + 2 H+ + UMP  (periplasm)
   Genes: ushA [WP_048900994_1]

98. UDP-D-glucuronate pyrophosphohydrolase (periplasm)
   H2O + UDP-D-glucuronate => D-Glucuronate 1-phosphate + 2 H+ + UMP  (periplasm)
   Genes: ushA [WP_048900994_1]

Subsystem: Alternate Carbon Metabolism